Cytoskeleton organisation > microtubular network > microtubule Tubulin heterodimer formation
Phyllostachys edulis, MapMan bin assignment (PLAZA 5.0)

Identifier: 20.1.2
Parent bin: Cytoskeleton organisation > microtubular network
Child terms with annotated genes: Cytoskeleton organisation > microtubular network > microtubule Tubulin heterodimer formation > gamma-Tubulin Ring Complex (gamma-TuRC) (11); Cytoskeleton organisation > microtubular network > microtubule Tubulin heterodimer formation > Augmin gamma-Tubulin Ring Complex recruiting complex (22); Cytoskeleton organisation > microtubular network > microtubule Tubulin heterodimer formation > CCT-interacting tubulin folding cofactor (PLP3) (2)

Cytoskeleton organisation > microtubular network > microtubule Tubulin heterodimer formation > gamma-Tubulin Ring Complex (gamma-TuRC) (11):
- PH02Gene30076
- PH02Gene24456
- PH02Gene25299
- PH02Gene06645
- PH02Gene31965
- PH02Gene19502
- PH02Gene00557
- PH02Gene09255
- PH02Gene40807
- PH02Gene29854
- PH02Gene43345

Cytoskeleton organisation > microtubular network > microtubule Tubulin heterodimer formation > Augmin gamma-Tubulin Ring Complex recruiting complex (22):
- PH02Gene02684
- PH02Gene06052
- PH02Gene11158
- PH02Gene13629
- PH02Gene14638
- PH02Gene16594
- PH02Gene20070
- PH02Gene20157
- PH02Gene22314
- PH02Gene22635
- PH02Gene22969
- PH02Gene24929
- PH02Gene25819
- PH02Gene27408
- PH02Gene28901
- PH02Gene31143
- PH02Gene31374
- PH02Gene32984
- PH02Gene37507
- PH02Gene43535
- PH02Gene46717
- PH02Gene48926

Cytoskeleton organisation > microtubular network > microtubule Tubulin heterodimer formation > CCT-interacting tubulin folding cofactor (PLP3) (2):
- PH02Gene24576
- PH02Gene27285
